A KEGG organism pathway
Organism: Chlamydotis macqueenii (Macqueen's bustard) (Eukaryotes > Animals > Birds > other Neoaves)
The steps and any description are KEGG's general ones. This genome's genes are matched to them by orthology.

[Interactions and regulation (reference wiring, genes placed by orthology)]
* TGFB2/TGFB3 activates TGFBR1/TGFBR2/104478544 [TGFBR2].
* TGFBR1/TGFBR2/104478544 [TGFBR2] activates SMAD3.
* ADP activates STK11.
* STK11 activates PRKAA1 group (PRKAA1, PRKAA2, PRKAB1, PRKAB2, PRKAG3, PRKAG1) and FOXO1/FOXO3/FOXO4 by phosphorylation.
* PRKAA1 group activates FOXO1/FOXO3/FOXO4 by phosphorylation.
* AMP activates STK11.
* SMAD4 activates SMAD3.
* MAPK9/MAPK10/MAPK8 activates FOXO1/FOXO3/FOXO4 by phosphorylation.
* STK4 activates FOXO1/FOXO3/FOXO4 by phosphorylation.
* NLK inhibits FOXO1/FOXO3/FOXO4 by phosphorylation.
* IGF1 activates IGF1R.
* IGF1R activates IRS4.
* IRS4 activates PIK3CA group (PIK3CA, PIK3CD, PIK3CB, PIK3R3, PIK3R1).
* PIK3CA group activates Phosphatidylinositol-3,4,5-trisphosphate.
* Phosphatidylinositol-3,4,5-trisphosphate activates PDPK1.
* PDPK1 activates CHUK/IKBKB, AKT1/AKT3 and SGK1/SGK2/SGK3 by phosphorylation.
* SGK1/SGK2/SGK3 inhibits FOXO1/FOXO3/FOXO4 by phosphorylation.
* AKT1/AKT3 activates CHUK/IKBKB by phosphorylation.
* AKT1/AKT3 inhibits FOXO1/FOXO3/FOXO4 by phosphorylation.
* CHUK/IKBKB inhibits FOXO1/FOXO3/FOXO4 by phosphorylation.
* CHUK/IKBKB inhibits PTEN.
* PTEN inhibits Phosphatidylinositol-3,4,5-trisphosphate by dephosphorylation.
* INS activates INSR.
* INSR activates IRS4.
* SETD7 inhibits FOXO1/FOXO3/FOXO4 by methylation.
* L-Glutamate activates GRM1.
* GRM1 binds HOMER3/HOMER1/HOMER2.
* HOMER3/HOMER1/HOMER2 indirectly activates PIK3CA group.
* IL6 indirectly activates STAT3.
* STAT3 activates FOXO1/FOXO3/FOXO4.
* IL10 indirectly activates STAT3.
* CSNK1E activates FOXO1/FOXO3/FOXO4 by phosphorylation.
* MAPK13 group (MAPK13, MAPK14, MAPK11, MAPK12) activates FOXO1/FOXO3/FOXO4 by phosphorylation.
* USP7 inhibits FOXO1/FOXO3/FOXO4.
* FOXO1/FOXO3/FOXO4 induces expression of CCNB1/CCNB2, CCND1/CCND2, CCNG2, CDKN1A/104477348 [CDKN1A], PLK1 group (PLK1, PLK2, PLK3, PLK4), GADD45B/GADD45G, FASLG, TNFSF10, BCL6, BNIP3, GABARAPL1/GABARAPL2, CAT, SOD2, ATM, PCK1, G6PC2, IL7R, KLF2, S1PR1/S1PR4, RAG1/RAG2 and FBXO25/FBXO32.
* GRB2 activates SOS2.
* SOS2 activates HRAS/KRAS/NRAS.
* HRAS/KRAS/NRAS activates BRAF/RAF1.
* BRAF/RAF1 activates MAP2K1/MAP2K2 by phosphorylation.
* MAP2K1/MAP2K2 activates MAPK1 by phosphorylation.
* MAPK1 inhibits FOXO1/FOXO3/FOXO4 by phosphorylation.

[Genes]
* TGFB2 (104483848): transforming growth factor beta-2 [K13376]
* TGFB3 (104482520): transforming growth factor beta-3 [K13377]
* TGFBR1 (104484193): TGF-beta receptor type-1 [K04674; EC 2.7.11.30]
* 104478544: TGF-beta receptor type-2-like [K04388; EC 2.7.11.30]
* TGFBR2 (104477160): TGF-beta receptor type-2 [K04388; EC 2.7.11.30]
* SMAD4 (104487705): mothers against decapentaplegic homolog 4 [K04501]
* SMAD3 (104484640): mothers against decapentaplegic homolog 3 isoform X1 [K23605]
* STK11 (104475745): serine/threonine-protein kinase STK11 [K07298; EC 2.7.11.1]
* PRKAA1 (104484403): 5'-AMP-activated protein kinase catalytic subunit alpha-1 [K07198; EC 2.7.11.31]
* PRKAA2 (104475863): 5'-AMP-activated protein kinase catalytic subunit alpha-2 [K07198; EC 2.7.11.31]
* PRKAB1 (104480518): 5'-AMP-activated protein kinase subunit beta-1 isoform X1 [K07199]
* PRKAB2 (104476167): 5'-AMP-activated protein kinase subunit beta-2 [K07199]
* PRKAG3 (104485561): 5'-AMP-activated protein kinase subunit gamma-3-like [K07200]
* PRKAG1 (104473531): 5'-AMP-activated protein kinase subunit gamma-1 [K07200]
* NLK (104482234): serine/threonine-protein kinase NLK [K04468; EC 2.7.11.24]
* SKP2 (104486391): S-phase kinase-associated protein 2 [K03875]
* MDM2 (104483894): E3 ubiquitin-protein ligase Mdm2 isoform X1 [K06643; EC 2.3.2.27]
* SETD7 (104482055): histone-lysine N-methyltransferase SETD7 [K11431; EC 2.1.1.364]
* CREBBP (104473367): CREB-binding protein [K04498; EC 2.3.1.48]
* EP300 (104477231): histone acetyltransferase p300 [K04498; EC 2.3.1.48]
* SIRT1 (104483233): NAD-dependent protein deacetylase sirtuin-1 [K11411; EC 2.3.1.286]
* USP7 (104478367): ubiquitin carboxyl-terminal hydrolase 7 [K11838; EC 3.4.19.12]
* MAPK9 (104483661): mitogen-activated protein kinase 9 isoform X1 [K04440; EC 2.7.11.24]
* MAPK10 (104476736): mitogen-activated protein kinase 10 [K04440; EC 2.7.11.24]
* MAPK8 (104482156): mitogen-activated protein kinase 8 isoform X1 [K04440; EC 2.7.11.24]
* STK4 (104487282): serine/threonine-protein kinase 4 [K04411]
* IGF1 (104477534): insulin-like growth factor I [K05459]
* IGF1R (104485700): insulin-like growth factor 1 receptor [K05087; EC 2.7.10.1]
* INS (104484558): insulin [K04526]
* INSR (104478591): LOW QUALITY PROTEIN: insulin receptor-like [K04527; EC 2.7.10.1]
* IRS4 (104485024): insulin receptor substrate 2-B-like [K07187]
* PIK3CA (104478657): phosphatidylinositol 4,5-bisphosphate 3-kinase catalytic subunit alpha isoform [K00922; EC 2.7.1.153]
* PIK3CD (104487224): LOW QUALITY PROTEIN: phosphatidylinositol 4,5-bisphosphate 3-kinase catalytic subunit delta isoform [K00922; EC 2.7.1.153]
* PIK3CB (104482796): phosphatidylinositol 4,5-bisphosphate 3-kinase catalytic subunit beta isoform [K00922; EC 2.7.1.153]
* PIK3R3 (104478394): phosphatidylinositol 3-kinase regulatory subunit gamma [K02649]
* PIK3R1 (104478819): phosphatidylinositol 3-kinase regulatory subunit alpha isoform X1 [K02649]
* PDPK1 (104480561): 3-phosphoinositide-dependent protein kinase 1 [K06276; EC 2.7.11.1]
* CHUK (104482587): inhibitor of nuclear factor kappa-B kinase subunit alpha [K04467; EC 2.7.11.10]
* IKBKB (104484702): inhibitor of nuclear factor kappa-B kinase subunit beta [K07209; EC 2.7.11.10]
* PTEN (104477938): phosphatidylinositol 3,4,5-trisphosphate 3-phosphatase and dual-specificity protein phosphatase PTEN [K01110; EC 3.1.3.16, 3.1.3.48, 3.1.3.67]
* AKT1 (104485389): RAC-alpha serine/threonine-protein kinase [K04456; EC 2.7.11.1]
* AKT3 (104481650): RAC-gamma serine/threonine-protein kinase isoform X1 [K04456; EC 2.7.11.1]
* SGK1 (104477406): serine/threonine-protein kinase Sgk1 isoform X1 [K13302; EC 2.7.11.1]
* SGK2 (104474214): serine/threonine-protein kinase Sgk2 [K13303; EC 2.7.11.1]
* SGK3 (104481922): serine/threonine-protein kinase Sgk3 [K13304; EC 2.7.11.1]
* FOXO1 (104477774): LOW QUALITY PROTEIN: forkhead box protein O1 [K07201]
* FOXO3 (104483153): forkhead box protein O3 [K09408]
* FOXO4 (104481383): forkhead box protein O4 [K12358]
* GRM1 (104476227): metabotropic glutamate receptor 1 [K04603]
* HOMER3 (104483280): homer protein homolog 3 isoform X1 [K15010]
* HOMER1 (104481134): homer protein homolog 1-like [K15010]
* HOMER2 (104486836): homer protein homolog 2 [K15010]
* CSNK1E (104480790): casein kinase I isoform epsilon [K08960; EC 2.7.11.1]
* IL6 (104475791): interleukin-6 [K05405]
* IL10 (104477037): interleukin-10 [K05443]
* STAT3 (104476015): signal transducer and activator of transcription 3 isoform X1 [K04692]
* EGF (104484067): LOW QUALITY PROTEIN: pro-epidermal growth factor [K04357]
* GRB2 (104478493): growth factor receptor-bound protein 2 [K04364]
* SOS2 (104481790): son of sevenless homolog 2 [K03099]
* HRAS (104487373): GTPase HRas [K02833]
* KRAS (104475393): GTPase KRas isoform X1 [K07827]
* NRAS (104480086): GTPase NRas [K07828]
* BRAF (104479333): serine/threonine-protein kinase B-raf [K04365; EC 2.7.11.1]
* RAF1 (104477214): RAF proto-oncogene serine/threonine-protein kinase isoform X1 [K04366; EC 2.7.11.1]
* MAP2K1 (104484433): dual specificity mitogen-activated protein kinase kinase 1 [K04368; EC 2.7.12.2]
* MAP2K2 (104480033): dual specificity mitogen-activated protein kinase kinase 2 [K04369; EC 2.7.12.2]
* MAPK1 (104486553): mitogen-activated protein kinase 1 [K04371; EC 2.7.11.24]
* MAPK13 (104484690): mitogen-activated protein kinase 13 isoform X1 [K04441; EC 2.7.11.24]
* MAPK14 (104484691): mitogen-activated protein kinase 14 [K04441; EC 2.7.11.24]
* MAPK11 (104476042): mitogen-activated protein kinase 11 [K04441; EC 2.7.11.24]
* MAPK12 (104481863): mitogen-activated protein kinase 12 [K04441; EC 2.7.11.24]
* FOXG1 (104487301): forkhead box protein G1 [K09385]
* CCNB1 (104476100): LOW QUALITY PROTEIN: G2/mitotic-specific cyclin-B1-like [K05868]
* CCNB2 (104479850): G2/mitotic-specific cyclin-B2 [K21770]
* CCND1 (104475027): G1/S-specific cyclin-D1 [K04503]
* CCND2 (104475814): G1/S-specific cyclin-D2 [K10151]
* CCNG2 (104483192): cyclin-G2 [K10146]
* CDKN1A (104486753): cyclin-dependent kinase inhibitor 1-like [K06625]
* 104477348: cyclin-dependent kinase inhibitor 1-like [K06625]
* PLK1 (104485315): serine/threonine-protein kinase PLK1 [K06631; EC 2.7.11.21]
* PLK2 (104478324): serine/threonine-protein kinase PLK2 [K08861; EC 2.7.11.21]
* PLK3 (104473636): serine/threonine-protein kinase PLK3 [K08862; EC 2.7.11.21]
* PLK4 (104487707): serine/threonine-protein kinase PLK4 [K08863; EC 2.7.11.21]
* GADD45B (104474687): growth arrest and DNA damage-inducible protein GADD45 beta [K04402]
* GADD45G (104487556): growth arrest and DNA damage-inducible protein GADD45 gamma [K04402]
* FASLG (104477426): tumor necrosis factor ligand superfamily member 6 [K04389]
* TNFSF10 (104476689): LOW QUALITY PROTEIN: tumor necrosis factor ligand superfamily member 10 [K04721]
* BCL6 (104484524): B-cell lymphoma 6 protein [K15618]
* BNIP3 (104478895): BCL2/adenovirus E1B 19 kDa protein-interacting protein 3 [K15464]
* GABARAPL1 (104475044): gamma-aminobutyric acid receptor-associated protein-like 1 [K08341]
* GABARAPL2 (104476365): gamma-aminobutyric acid receptor-associated protein-like 2 [K08341]
* CAT (104481676): catalase [K03781; EC 1.11.1.6]
* SOD2 (104479546): superoxide dismutase [Mn], mitochondrial [K04564; EC 1.15.1.1]
* ATM (104478527): LOW QUALITY PROTEIN: serine-protein kinase ATM [K04728; EC 2.7.11.1]
* PCK1 (104480931): phosphoenolpyruvate carboxykinase, cytosolic [GTP] isoform X1 [K01596; EC 4.1.1.32]
* G6PC2 (104487644): glucose-6-phosphatase 2 isoform X1 [K01084; EC 3.1.3.9]
* IL7R (104481228): interleukin-7 receptor subunit alpha [K05072]
* KLF2 (104478941): Krueppel-like factor 2 [K17845]
* S1PR1 (104482255): sphingosine 1-phosphate receptor 1 isoform X1 [K04288]
* S1PR4 (104483414): sphingosine 1-phosphate receptor 4 [K04293]
* RAG1 (104472978): V(D)J recombination-activating protein 1 [K10628; EC 2.3.2.27]
* RAG2 (104473272): V(D)J recombination-activating protein 2 [K10988]
* FBXO25 (104484507): F-box only protein 25 [K10305]
* FBXO32 (104476662): F-box only protein 32 [K10305]

Name of this pathway: FoxO signaling pathway - Chlamydotis macqueenii (Macqueen's bustard)
KEGG pathway cmac04068
Class: Environmental Information Processing > Signal transduction

The forkhead box O (FOXO) family of transcription factors regulates the expression of genes in cellular physiological events including apoptosis, cell-cycle control, glucose metabolism, oxidative stress resistance, and longevity. A central regulatory mechanism of FOXO proteins is phosphorylation by the serine-threonine kinase Akt/protein kinase B (Akt/PKB), downstream of phosphatidylinositol 3-kinase (PI3K), in response to insulin or several growth factors. Phosphorylation at three conserved residues results in the export of FOXO proteins from the nucleus to the cytoplasm, thereby decreasing expression of FOXO target genes. In contrast, the stress-activated c-Jun N-terminal kinase (JNK) and the energy sensing AMP-activated protein kinase (AMPK), upon oxidative and nutrient stress stimuli phosphorylate and activate FoxOs. Aside from PKB, JNK and AMPK, FOXOs are regulated by multiple players through several post-translational modifications, including phosphorylation, but also acetylation, methylation and ubiquitylation.
